A KEGG organism pathway
Organism: Luteimonas granuli (Prokaryotes > Bacteria > other Gammaproteobacteria > Luteimonas)
Derived from the reference map by orthology, which does not show that the pathway is active here.
Only part of this genome's gene assignments is listed here.

Reactions:
  1-Deoxy-D-xylulose 5-phosphate + Iminoglycine + Thiocarboxy-[sulfur-carrier protein] => 2-[(2R,5Z)-2-Carboxy-4-methylthiazol-5(2H)-ylidene]ethyl phosphate. 1-Deoxy-D-xylulose 5-phosphate + Iminoglycine + Thiocarboxy-[sulfur-carrier protein] <=> 2-[(2R,5Z)-2-Carboxy-4-methylthiazol-5(2H)-ylidene]ethyl phosphate + Sulfur-carrier protein + 2 H2O (R10247, EC 2.8.1.10). Catalysed by thiazole synthase: FPZ22_04820.
  Aminoimidazole ribotide => 4-Amino-2-methyl-5-(phosphooxymethyl)pyrimidine. Aminoimidazole ribotide + S-Adenosyl-L-methionine <=> 4-Amino-2-methyl-5-(phosphooxymethyl)pyrimidine + 5'-Deoxyadenosine + L-Methionine + Formate + CO (R03472, EC 4.1.99.17). Catalysed by phosphomethylpyrimidine synthase: thiC (FPZ22_09210).
  4-Amino-2-methyl-5-(phosphooxymethyl)pyrimidine => 4-Amino-5-hydroxymethyl-2-methylpyrimidine diphosphate. ATP + 4-Amino-2-methyl-5-(phosphooxymethyl)pyrimidine <=> ADP + 4-Amino-5-hydroxymethyl-2-methylpyrimidine diphosphate (R04509, EC 2.7.4.7). Catalysed by hydroxymethylpyrimidine/phosphomethylpyrimidine kinase: thiD (FPZ22_02620).
  Thiamin monophosphate => Thiamine. Thiamin monophosphate + H2O <=> Thiamine + Orthophosphate (R02135, EC 3.1.3.1, 3.1.3.100). Catalysed by alkaline phosphatase: FPZ22_07690; ribosome biogenesis GTPase / thiamine phosphate phosphatase: rsgA (FPZ22_06160).
  4-Amino-5-hydroxymethyl-2-methylpyrimidine => 4-Amino-2-methyl-5-(phosphooxymethyl)pyrimidine. ATP + 4-Amino-5-hydroxymethyl-2-methylpyrimidine <=> ADP + 4-Amino-2-methyl-5-(phosphooxymethyl)pyrimidine (R03471, EC 2.7.1.49). Catalysed by hydroxymethylpyrimidine/phosphomethylpyrimidine kinase: thiD.
  Thiamin diphosphate => Thiamin monophosphate. Thiamin diphosphate + H2O <=> Thiamin monophosphate + Orthophosphate (R00615, EC 3.6.1.-). Catalysed by ribosome biogenesis GTPase / thiamine phosphate phosphatase: rsgA.
  Thiamin diphosphate => Thiamin triphosphate. Thiamin diphosphate + ADP <=> Thiamin triphosphate + AMP (R11319, EC 2.7.4.3). Catalysed by adenylate kinase: FPZ22_09245.

Name of this pathway: Thiamine metabolism - Luteimonas granuli
KEGG pathway lug00730
Class: Metabolism > Metabolism of cofactors and vitamins
